L-proline degradation into L-glutamate in Stappia indica

Class: Amino-acid degradation. Proteins placed by automatic annotation (unreviewed entries).

Sub-pathway: L-glutamate from L-proline
Step 2 of 2: L-glutamate gamma-semialdehyde dehydrogenase (EC 1.2.1.88); proline dehydrogenase (EC 1.5.5.2). Genes: SAMN05421512_10912 (A0A285T7Q6)
  L-glutamate 5-semialdehyde + NAD(+) + H2O = L-glutamate + NADH + 2 H(+) [RHEA:30235]
  L-proline + a quinone = (S)-1-pyrroline-5-carboxylate + a quinol + H(+) [RHEA:23784]
